steviol glucoside biosynthesis (rebaudioside A biosynthesis)

Organism: Quercus lobata
Source: ValleyoakCyc enzyme list, placed on PMN pathways by enzyme name (computationally predicted pathway/genome database)

Identifier: PWY-7071
Pathway class: Diterpenoid Biosynthesis
Evidence in the reference record: computational

Summary (from the reference record of this pathway):
Steviol glucosides are the sweet principles found in Stevia rebaundiana and are worldwide increasingly used as natural, low-calorie sweeteners that substitute for sucrose to counteract growing incidence of obesity and diabetes. Stevioside has been reported to be 300 times sweeter than sucrose [PMID 18556105]. The main steviol glucosides stevioside and rebaudioside A are also thermostable making them suitable for use in cooked foods. Because of the extensive use of steviol glucosides in human health and food these compounds have been thoroughly investigated and found to be neither genotoxic [PMID 19427890] [PMID 18556105] nor carcinogen or toxic in reproduction processes and have been approved for diabetes patients [PMID 22492420] [PMID 18555575] [PMID 14561506]. Steviol glucosides have also been reported to be effective in various in vitro anticancer tests acting as chemopreventive agents for chemical carcinogenesis [PMID 19131254] and offer therapeutic benefits through anti-inflammatory and immunomodulatory actions [PMID 19000919]. The steviol glucosides have been found to be efficient scavengers of reactive oxygen species (ROS) indicating their involvement in the antioxidant defense strategy of plants to thwart oxidative stress [PMID 21043580]. All the glucosidic derivatives of steviol (see steviol biosynthesis) shown in the steviol glucoside biosynthesis (rebaudioside A biosynthesis) have been detected in varying amounts in Stevia rebaundiana [PMID 21417451] [PMID 20102764]. Three out of four UDP glucosyltransferases involved in the steviol glucoside biosynthesis have been isolated from EST collections and shown to regio-selectively glucosylate multiple steps in the pathway [PMID 15610349] [PMID 16667943] [PMID 7646064]. The recombinant UTG85C2 glucosylated the C-13 hydroxyl group catalyzing the conversion of steviol to steviolmonoside [PMID 15610349] and was also capable to act in tandem with an endogenous Arabidopsis enzyme to glucosylate 19-O-β-glucopyranosyl-steviol forming rubusoside [PMID 16786291]. UTG74G1 acted on the C-19-hydroxyl of the C-4 carboxyl group catalyzing the formation of the corresponding glucosyl esters. UTG74G1 exhibited multiple glucosylation activities towards steviol forming 19-O-β-glucopyranosyl-steviol, steviolmonoside resulting in rubusoside synthesis and the glucosylation of steviolbioside producing stevioside [PMID 15610349]. The last characterized UTG, i.e. UTG76G1 was shown to transfer glucose to the C-2' and C-3' of the 13-O-glucose and catalyzed the glucosylation of steviolbioside forming rebaudioside B, and stevioside resulting in the production of rebaudioside A. The remaining fourth, and so far unidentified UGT is thought to be involved in the glucosylation of steviolmonoside producing steviolbioside and rubusoside glucosylation which would form stevioside [PMID 15610349]. The main route from steviol towards rebaudioside A based on the existing biochemical data has been proposed to be steviol to steviolmonoside, steviolbioside, stevioside and finally rebaudioside A. Steviobioside seems to be an common intermediate of two routes leading to rebaudioside A, one via stevioside and the other having rebaudioside B as intermediate [PMID 15610349]. Based on the correlation of transcripts and steviol glucoside accumulation the entry reaction catalyzed by UTG85C2 has been proposed to be the rate-limiting step of the pathway [PMID 21477883].

Reaction steps:
1. steviol + UDP-α-D-glucose => 19-O-β-glucopyranosyl-steviol + UDP + H+ (EC 2.4.1; RXN-13520)
   enzyme: steviol 19-O-UDP glucosyltransferase, encoded by QL02P019372
2. steviol + UDP-α-D-glucose => steviolmonoside + UDP + H+ (EC 2.4.1; RXN-13511)
   enzyme: steviol UDP glucosyltransferase, encoded by QL12P015760
3. steviolmonoside + UDP-α-D-glucose => steviolbioside + UDP + H+ (EC 2.4.1; RXN-13513)
   no enzyme is linked to this step in the database
4. steviolbioside + UDP-α-D-glucose => rebaudioside B + UDP + H+ (EC 2.4.1; RXN-13516)
   no enzyme is linked to this step in the database
5. rebaudioside B + UDP-α-D-glucose => rebaudioside A + UDP + H+ (EC 2.4.1; RXN-13518)
   enzyme: bebaudioside B 19-O-UDP glucosyltransferase, encoded by QL02P019372
6. steviolmonoside + UDP-α-D-glucose => rubusoside + UDP + H+ (EC 2.4.1; RXN-13512)
   enzyme: steviolmonoside 19-O-UDP glucosyltransferase, encoded by QL02P019372
   follows step 2
7. 19-O-β-glucopyranosyl-steviol + UDP-α-D-glucose => rubusoside + UDP + H+ (EC 2.4.1; RXN-13521)
   no enzyme is linked to this step in the database
   follows step 1
8. rubusoside + UDP-α-D-glucose => stevioside + UDP + H+ (EC 2.4.1; RXN-13515)
   no enzyme is linked to this step in the database
   follows step 6
9. steviolbioside + UDP-α-D-glucose => stevioside + UDP + H+ (EC 2.4.1; RXN-13514)
   enzyme: steviolbioside 19-O-UDP glucosyltransferase, encoded by QL02P019372
   follows step 3
10. stevioside + UDP-α-D-glucose => rebaudioside A + UDP + H+ (EC 2.4.1; RXN-13517)
   no enzyme is linked to this step in the database
   follows step 8

Genes (2): QL02P019372, QL12P015760
